Aminobenzoate degradation - Janthinobacterium sp. HH102
KEGG pathway jah00627
Organism: Janthinobacterium sp. HH102 (Prokaryotes > Bacteria > Betaproteobacteria > Janthinobacterium)
Projected from a reference pathway through KEGG orthologs, so not all of it need apply to this organism.
Class: Metabolism > Xenobiotics biodegradation and metabolism

Reactions
  Anthranilate => Anthraniloyl-CoA. ATP + Anthranilate + CoA <=> AMP + Diphosphate + Anthraniloyl-CoA (R00982, EC 6.2.1.32). Catalysed by 2-aminobenzoate-CoA ligase: bclA (JAB4_017500).
  Anthraniloyl-CoA => 2-Amino-5-oxocyclohex-1-enecarbonyl-CoA. Anthraniloyl-CoA + Oxygen + 2 NADH + 2 H+ <=> 2-Amino-5-oxocyclohex-1-enecarbonyl-CoA + H2O + 2 NAD+ (R03998, EC 1.14.13.40). Catalysed by anthraniloyl-CoA monooxygenase: namA_1 (JAB4_017510).
  Anthraniloyl-CoA => 2-Amino-5-oxocyclohex-1-enecarbonyl-CoA. Anthraniloyl-CoA + Oxygen + 2 NADPH + 2 H+ <=> 2-Amino-5-oxocyclohex-1-enecarbonyl-CoA + H2O + 2 NADP+ (R03999, EC 1.14.13.40). Catalysed by anthraniloyl-CoA monooxygenase: namA_1.
  Phenol => 4-Hydroxybenzoate. 4-Hydroxybenzoate <=> Phenol + CO2 (R01238, EC 4.1.1.61). Catalysed by flavin prenyltransferase: bsdB (JAB4_001470).
  Benzamide => Benzoate. Benzamide + H2O <=> Benzoate + Ammonia (R05590, EC 3.5.1.4). Catalysed by amidase: gatA_2 (JAB4_022580), nylA (JAB4_031650).
  3-Hydroxyaminophenol <=> Aminohydroquinone (R06988, EC 5.4.4.3). Catalysed by 3-(hydroxyamino)phenol mutase: JAB4_013560.
  3-Hydroxyaminophenol <=> 4-Aminocatechol (R09284, EC 5.4.4.3). Catalysed by 3-(hydroxyamino)phenol mutase: JAB4_013560.
  Links 4-Nitrobenzoate and 4-Hydroxylaminobenzoate. 4-Nitrobenzoate + 2 NADPH + 2 H+ <=> 4-Hydroxylaminobenzoate + 2 NADP+ + H2O (R13557, EC 1.7.1.-). Catalysed by 4-nitrobenzoate reductase: cnbA (JAB4_047650).
